Lipoprotein biosynthesis (signal peptide cleavage) in Sphingomonas glacialis

Class: Protein modification. Proteins placed by automatic annotation (unreviewed entries).

Other members. Genes: lspA (EAH76_18440, A0A502FKA7)
